L-phenylalanine biosynthesis in Ruminiclostridium sufflavum DSM 19573

Class: Amino-acid biosynthesis. Proteins placed by automatic annotation (unreviewed entries).

Sub-pathway: phenylpyruvate from prephenate
Step 1 of 1: prephenate dehydratase (EC 4.2.1.51). Genes: pheA (LY28_00917, A0A318XPV7)
  prephenate + H(+) = 3-phenylpyruvate + CO2 + H2O [RHEA:21648]
